Colanic Acid Building Blocks Biosynthesis (SMP0450301, PW467464)

Organism: [Bacteroides] pectinophilus ATCC 43243
Category: Metabolite Pathway / Metabolic
Propagated by homology from SMP0000967

Description:
The colonic acid building blocks biosynthesis starts with a Beta-D-Glucose undergoing a transport reaction mediated by a glucose PTS permease. The permease phosphorylates the Beta-D-Glucose, producing a Beta-D-Glucose 6-phosphate. This compound can either change to an Alpha-D-Glucose 6-phosphate spontaneously or into a fructose 6-phosphate through a glucose-6-phosphate isomerase. The latter compound can also be present in E.coli through the interaction of D-fructose and a mannose PTS permease which phosphorylate the D-fructose. Fructose 6-phosphate interacts in a reversible reaction with mannose-6-phosphate isomerase in order to produce a Alpha-D-mannose 6-phosphate. This compound can also be present in E.coli through the interaction of Alpha-D-mannose and a mannose PTS permease which phosphorylates the alpha-D-mannose. Alpha-D-mannose 6-phosphate interacts in a reversible reaction with a phosphomannomutase to produce a alpha-D-mannose 1-phosphate. This compound in turn with a hydrogen ion and gtp undergoes a reaction with a mannose-1-phosphate guanylyltransferase, releasing a pyrophosphate and producing a guanosine diphosphate mannose. Guanosine diphosphate mannose interacts with gdp-mannose 4,6-dehydratase releasing a water, and gdp-4-dehydro-6-deoxy-D-mannose. This compound in turn with hydrogen ion and NADPH interact with GDP-L-fucose synthase releasing NADP and producing a GDP-L-fucose. The Alpha-D-Glucose 6-phosphate interacts in a reversible reaction with phosphoglucomutase-1 to produce a alpha-D-glucose 1-phosphate. This in turn with UTP and hydrogen ion interact with UTP--glucose-1-phosphate uridyleltransferase releasing a pyrophosphate and UDP-glucose. UDP-glucose can either interact with galactose-1-phosphate uridylyltransferase to produce a UDP-galactose or in turn with NAD and water interact with UDP-glucose 6-dehydrogenase releasing a NADH and a hydrogen ion and producing a UDP-glucuronate. GDP-L-fucose, UDP-glucose, UDP-galactose and UDP-glucuronate are sugars that need to be activated in the form of nucleotide sugar prior to their assembly into colanic acid, also known as M antigen. Colanic acid is an extracellular polysaccharide which has been linked to a cluster of 19 genes(wca).

Proteins:
Phosphoglucosamine mutase; Mannose-1-phosphate guanylyltransferase; GDP-mannose 4,6-dehydratase; GDP-L-fucose synthase; Phosphoglucomutase; Glucose-1-phosphate thymidylyltransferase; Glucose-6-phosphate isomerase; Uncharacterized protein; Transporter; Pgi

Genes in the diagram:
glmM, BACPEC_02331, gmd, fcl, BACPEC_02939, BACPEC_02316, BACPEC_03256, BACPEC_00450, pgi, BACPEC_02459, BACPEC_02328, BACPEC_01355, BACPEC_00627, BACPEC_02397, BACPEC_01621, BACPEC_00555, BACPEC_02827

Compounds and other labels in the diagram:
D-Fructose; Fructose 6-phosphate; GDP-4-Dehydro-6-deoxy-D-mannose; GDP-L-fucose; Glucose 6-phosphate; Guanosine diphosphate mannose; Guanosine triphosphate; Hydrogen Ion; NAD; NADH; NADP; NADPH; Protein; Pyrophosphate; Uridine diphosphategalactose; Uridine diphosphate glucose; Uridine diphosphate glucuronic acid; Uridine triphosphate; Water; α-D-glucose-1-phosphate; α-D-mannose; α-D-mannose 1-phosphate; α-D-Mannose 6-phosphate; β-D-Glucose; β-D-Glucose 6-phosphate

Reactions among these elements:
1. GDP-L-fucose + NADP <=> GDP-4-Dehydro-6-deoxy-D-mannose + NADPH; catalysed by GDP-L-fucose synthase
2. α-D-Mannose 1-phosphate + Guanosine triphosphate + Hydrogen Ion => Guanosine diphosphate mannose + Pyrophosphate; catalysed by mannose-1-phosphate guanylyltransferase
3. Guanosine diphosphate mannose => Water + GDP-4-Dehydro-6-deoxy-D-mannose; catalysed by GDP-mannose 4,6-dehydratase
4. β-D-Glucose 6-phosphate <=> Glucose 6-phosphate; catalysed by Glucose-6-phosphate isomerase, glucose-6-phosphate isomerase
5. Glucose 6-phosphate <=> α-D-glucose-1-phosphate; catalysed by phosphoglucomutase
6. β-D-Glucose 6-phosphate <=> Fructose 6-phosphate; catalysed by Glucose-6-phosphate isomerase
7. Fructose 6-phosphate <=> Glucose 6-phosphate; catalysed by Glucose-6-phosphate isomerase